Pathway: Base excision repair - Tessaracoccus flavus
KEGG pathway tfl03410
Organism: Tessaracoccus flavus (Prokaryotes > Bacteria > Actinomycetota > Tessaracoccus)
Genes are placed on KEGG's reference pathway by orthology. The organism may not use every step.
Class: Genetic Information Processing > Replication and repair

[Genes]
  RPIT_01380: endonuclease III [K10773; EC 3.2.2.-, 4.2.99.18]
  RPIT_10585: uracil-DNA glycosylase [K03648; EC 3.2.2.27]
  RPIT_13000: adenine glycosylase [K03575; EC 3.2.2.31]
  RPIT_01985: 3-methyladenine DNA glycosylase [K03652; EC 3.2.2.21]
  RPIT_08680: DNA-formamidopyrimidine glycosylase [K10563; EC 3.2.2.23, 4.2.99.18]
  RPIT_00385: endonuclease VIII [K10563; EC 3.2.2.23, 4.2.99.18]
  RPIT_08910: DNA glycosylase [K10563; EC 3.2.2.23, 4.2.99.18]
  RPIT_08965: endonuclease [K05522; EC 3.2.2.-, 4.2.99.18]
  RPIT_10925: DNA-3-methyladenine glycosylase [K01246; EC 3.2.2.20]
  RPIT_07775: uracil-DNA glycosylase [K21929; EC 3.2.2.27]
  RPIT_10380: uracil-DNA glycosylase [K21929; EC 3.2.2.27]
  RPIT_00850: exodeoxyribonuclease III [K01142; EC 3.1.11.2]
  RPIT_02760: exodeoxyribonuclease III [K01142; EC 3.1.11.2]
  RPIT_14475: deoxyribonuclease IV [K01151; EC 3.1.21.2]
  RPIT_04100: DNA polymerase I [K02335; EC 2.7.7.7]
  RPIT_08925: DNA ligase (NAD(+)) LigA [K01972; EC 6.5.1.2]
